Urate degradation in Fusarium gaditjirri

Class: Purine metabolism. Proteins placed by automatic annotation (unreviewed entries).

Sub-pathway: (S)-allantoin from urate
Step 1 of 3: factor independent urate hydroxylase (EC 1.7.3.3). Genes: FGADI_4035 (A0A8H4WZ61)
  urate + O2 + H2O = 5-hydroxyisourate + H2O2 [RHEA:21368]
